glutathione redox reactions I

Organism: Streptococcus pneumoniae TIGR4
Source: SPNE170187Cyc 17.0 (computationally predicted pathway/genome database)

Steps:
1. hydrogen peroxide + 2 glutathione => glutathione disulfide + 2 H2O (EC 1.11.1.9; GLUTATHIONE-PEROXIDASE-RXN)
   enzyme: glutathione peroxidase, encoded by SP_0313; located in cytoplasm
   follows step 3
2. a lipid hydroperoxide + 2 glutathione => a lipid + glutathione disulfide + 2 H2O (EC 1.11.1.12; 1.11.1.12-RXN)
   enzyme: glutathione peroxidase, encoded by SP_0313; located in cytoplasm
   follows step 3
3. glutathione disulfide + NADPH + H+ => 2 glutathione + NADP+ (EC 1.8.1.7; GLUTATHIONE-REDUCT-NADPH-RXN)
   enzyme: glutathione reductase, encoded by SP_0784; located in cytoplasm
   follows step 1

Genes (2): SP_0313, SP_0784

Identifier: PWY-4081
Pathway class: Reductants Biosynthesis
Evidence: computational
